A6K7B1
Organism: Rattus norvegicus (translated from human by orthology)
Identifier: A6K7B1

Regulation collected from pathway and interaction resources:
Gli2 activates A6K7B1 [ACSN, Wang; PMID 11001584, 11493558, 14555646, 15087129, 15140221, 15520176, 16054035, 16396903, 16406505, 16413481, 16571352, 16880536, 17000779, 17845852, 18497536, 18698484, 18813803, 19049965, 19190345, 20107231, 20143239, 20712011, 9216996, 9609833]
A6HQV2 activates A6K7B1 [ACSN, Wang; PMID 11001584, 11274345, 16054035, 16396903, 16406505, 16880536, 17000779, 17439715, 18813803, 19190345, 19219074, 20107231, 8545107]
Akt1 (RAC-alpha serine/threonine-protein kinase) activates A6K7B1 [NCI-PID, PhosphoSite, Wang, iPTMnet; PMID 14500912, 23416070]
Chuk inhibits A6K7B1 [PhosphoSite, REACH, SIGNOR, Sparser, iPTMnet; PMID 22196886, 26655845]
Signalling regulators without a cited paper, each activates A6K7B1: A6HRL5, Foxa1 [Wang]
Signalling regulators without a cited paper, each inhibits A6K7B1: Rps6kb1 [KEGG]
A6HQV2 induces transcription of A6K7B1 [Pavlidis2021, RegNetwork, TFactS, TRED, DoRothEA confidence D; PMID 10433919, 12384550, 9118802, 9247260]
B0BMU5 represses transcription of A6K7B1 [ExTRI, GEREDB, NTNU.Curated, SIGNOR; PMID 11891324, 22795133]
Foxm1 induces transcription of A6K7B1 [ExTRI, NTNU.Curated; PMID 1732730, 9602135]
Pdx1 (Pancreas/duodenum homeobox protein 1) induces transcription of A6K7B1 [ExTRI, KEGG; PMID 16644672, 17510498]
A6ILF7 represses transcription of A6K7B1 [SIGNOR; PMID 22795133]
Ctnnb1 induces transcription of A6K7B1 [SIGNOR; PMID 22945641]
Foxd3 induces transcription of A6K7B1 [ExTRI, NTNU.Curated; PMID 11891324]
Foxo1 (Forkhead box protein O1) induces transcription of A6K7B1 [ExTRI, NTNU.Curated; PMID 16644672]
Foxp3 regulates transcription of A6K7B1 [HTRIdb; PMID 20554955]
Gli2 induces transcription of A6K7B1 [RegNetwork, TRED, TRRUST, DoRothEA confidence A; PMID 19360354]
Smad3 (SMAD family member 3) induces transcription of A6K7B1 [ExTRI, NTNU.Curated, TRRUST, DoRothEA confidence D; PMID 21625455]
Binding partners, no direction known: A0A8I6APA0 [HPRD, SPIKE; PMID 11069927]; A6JER1 [HPRD, SPIKE; PMID 12642491]; A6KJL2 [HPRD, SPIKE; PMID 12642491]; Cat [KEGG]; Hoxa5 [BioGRID, HINT, HPRD; PMID 12163409, 12642491]; Onecut1 [HPRD, SPIKE; PMID 12509444]; Slc25a22 [KEGG]; Sod2 [KEGG]; Tle1 [HINT, HPRD, SPIKE; PMID 10748198]